Organism: Glycine max
Source: MapMan bin assignment (MapMan store resource 533)

Genes assigned to this bin (2):
- glyma.08g252600
- LOC100776325 (auxin transport protein BIG)

MapMan bin: Phytohormone action > auxin > transport > polar auxin transport system > regulatory protein (BIG)
Identifier: 11.2.4.1.3
Parent bin: Phytohormone action > auxin > transport > polar auxin transport system
